Organism: Wenyingzhuangia marina. Proteins placed by automatic annotation (unreviewed entries).

Sub-pathway: 2-oxobutanoate from L-threonine
Step 1 of 1: threonine ammonia-lyase (EC 4.3.1.19). Genes: ilvA (SAMN05444281_0182, A0A1M5S8M5)
  L-threonine = 2-oxobutanoate + NH4(+) [RHEA:22108]

Sub-pathway: L-isoleucine from 2-oxobutanoate
Step 1 of 4: acetolactate synthase (EC 2.2.1.6). Genes: SAMN05444281_0180 (A0A1M5S807), SAMN05444281_0179 (A0A1M5S899)
  2 pyruvate + H(+) = (2S)-2-acetolactate + CO2 [RHEA:25249]
Step 3 of 4: dihydroxy-acid dehydratase (EC 4.2.1.9). Genes: ilvD (SAMN05444281_0178, A0A1M5S8V3)
  (2R)-2,3-dihydroxy-3-methylbutanoate = 3-methyl-2-oxobutanoate + H2O [RHEA:24809]
  (2R,3R)-2,3-dihydroxy-3-methylpentanoate = (S)-3-methyl-2-oxopentanoate + H2O [RHEA:27694]
Step 4 of 4: branched-chain-amino-acid transaminase (EC 2.6.1.42). Genes: SAMN05444281_2596 (A0A1M5WQZ9)
  L-valine + 2-oxoglutarate = 3-methyl-2-oxobutanoate + L-glutamate [RHEA:24813]
  L-isoleucine + 2-oxoglutarate = (S)-3-methyl-2-oxopentanoate + L-glutamate [RHEA:24801]
  L-leucine + 2-oxoglutarate = 4-methyl-2-oxopentanoate + L-glutamate [RHEA:18321]

Not placed at a step:
Other members. Genes: SAMN05444281_0181 (A0A1M5S8F7)

Pathway: L-isoleucine biosynthesis (amino-acid biosynthesis) in Wenyingzhuangia marina.
